Organism: Rhodococcus gordoniae. Proteins placed by automatic annotation (unreviewed entries).

Member: phosphatidylglycerol--prolipoprotein diacylglyceryl transferase (EC 2.5.1.145). Genes: lgt (NCTC13296_01168, A0A379LYC5)
  L-cysteinyl-[prolipoprotein] + a 1,2-diacyl-sn-glycero-3-phospho-(1'-sn-glycerol) = an S-1,2-diacyl-sn-glyceryl-L-cysteinyl-[prolipoprotein] + sn-glycerol 1-phosphate + H(+) [RHEA:56712]

Pathway: lipoprotein biosynthesis (diacylglyceryl transfer) (protein modification) in Rhodococcus gordoniae.
